Glutathione metabolism in Cohnella zeiphila

Class: Sulfur metabolism. Proteins placed by automatic annotation (unreviewed entries).

Member: glutathione gamma-glutamate hydrolase (EC 3.4.19.13); gamma-glutamyltransferase (EC 2.3.2.2). Genes: ggt (H7C18_14070, A0A7X0SL73)
  an S-substituted glutathione + H2O = an S-substituted L-cysteinylglycine + L-glutamate [RHEA:59468]
  an N-terminal (5-L-glutamyl)-[peptide] + an alpha-amino acid = 5-L-glutamyl amino acid + an N-terminal L-alpha-aminoacyl-[peptide] [RHEA:23904]
  glutathione + H2O = L-cysteinylglycine + L-glutamate [RHEA:28807]
